Organism: Paenibacillus silvestris. Proteins placed by automatic annotation (unreviewed entries).

Sub-pathway: 2,5-dioxopentanoate from D-glucarate
Step 1 of 2: glucarate dehydratase (EC 4.2.1.40). Genes: gudD (GQF01_04725, A0A6L8UWH9)
  D-glucarate = 5-dehydro-4-deoxy-D-glucarate + H2O [RHEA:14573]
Step 2 of 2: 5-dehydro-4-deoxyglucarate dehydratase (EC 4.2.1.41). Genes: kdgD (GQF01_33420, A0A6L8V9R6)
  5-dehydro-4-deoxy-D-glucarate + H(+) = 2,5-dioxopentanoate + CO2 + H2O [RHEA:24608]

Pathway: D-glucarate degradation (carbohydrate acid metabolism) in Paenibacillus silvestris.
